L-serine biosynthesis in Dissoconium aciculare CBS 342.82

Class: Amino-acid biosynthesis. Proteins placed by automatic annotation (unreviewed entries).

Sub-pathway: L-serine from 3-phospho-D-glycerate
Step 1 of 3: phosphoglycerate dehydrogenase (EC 1.1.1.95); 2-oxoglutarate reductase (EC 1.1.1.399). Genes: K489DRAFT_319441 (A0A6J3M5M0)
  (2R)-3-phosphoglycerate + NAD(+) = 3-phosphooxypyruvate + NADH + H(+) [RHEA:12641]
  (R)-2-hydroxyglutarate + NAD(+) = 2-oxoglutarate + NADH + H(+) [RHEA:49612]
Step 2 of 3: phosphoserine transaminase (EC 2.6.1.52). Genes: K489DRAFT_375605 (A0A6J3MHU1)
  O-phospho-L-serine + 2-oxoglutarate = 3-phosphooxypyruvate + L-glutamate [RHEA:14329]
  4-(phosphooxy)-L-threonine + 2-oxoglutarate = (R)-3-hydroxy-2-oxo-4-phosphooxybutanoate + L-glutamate [RHEA:16573]

Not placed at a step:
Other members. Genes: K489DRAFT_379107 (A0A6J3M9H5)
